A KEGG organism pathway
Organism: Burkholderia oklahomensis EO147 (Prokaryotes > Bacteria > Betaproteobacteria > Burkholderia)
Genes are placed on KEGG's reference pathway by orthology. The organism may not use every step.

Interactions and regulation (reference wiring, genes placed by orthology)
- Magnesium sulfate is linked to DM82_3900 [evgS] (relation type not given).
- Nicotinate is linked to DM82_3900 [evgS] (relation type not given).
- fimA group (fimA, DM82_1245 [fimA], DM82_1368 [fimA], DM82_1371 [fimA]) is linked to Heparin (relation type not given).

Genes
- fimA (DM82_1242): type-1 fimbrial protein, A chain [K07345]
- DM82_1245: fimbrial family protein [K07345]
- DM82_1368: fimbrial family protein [K07345]
- DM82_1371: fimbrial family protein [K07345]
- DM82_1369: hypothetical protein [K07347]
- DM82_2224: outer membrane usher family protein [K07347]
- DM82_914: outer membrane usher family protein [K07347]
- DM82_3900: response regulator [K07679; EC 2.7.13.3]
- DM82_2773: outer membrane efflux family protein [K12340]
- DM82_5450: outer membrane efflux family protein [K12340]

Name of this pathway: Pertussis - Burkholderia oklahomensis EO147
KEGG pathway bok05133
Class: Human Diseases > Infectious disease: bacterial
